One subsystem of AGORA2 Vibrio mimicus VM603, a genome-scale metabolic model of Vibrio mimicus VM603, version 2.01: 13 reactions and 18 genes.

- Acetyl-CoA + Butanoyl-CoA ⇌ 3-Oxohexanoyl-CoA + Coenzyme A in the cytosol. acetyl-CoA C-acyltransferase (butanoyl-CoA) (r) (EC 2.3.1.16), encoded by (WP_000517916.1 or VMB_RS06575 or WP_001099255.1 or VMB_RS17390 or WP_000412009.1 or VMB_RS12210) or (VMB_RS06575 or VMB_RS12210 or VMB_RS17390).
- Acetyl-CoA + Hexanoyl-CoA (n-C6:0CoA) ⇌ 3-Oxooctanoyl-CoA + Coenzyme A in the cytosol. acetyl-CoA C-acyltransferase (hexanoyl-CoA) (r) (EC 2.3.1.16), encoded by WP_000517916.1 or VMB_RS06575 or VMB_RS12210 or WP_000412009.1 or VMB_RS17390 or WP_001099255.1.
- Acetyl-CoA + Octanoyl-CoA (n-C8:0CoA) ⇌ 3-Oxodecanoyl-CoA + Coenzyme A in the cytosol. acetyl-CoA C-acyltransferase (octanoyl-CoA) (r) (EC 2.3.1.16), encoded by VMB_RS12210 or WP_000412009.1 or WP_001099255.1 or VMB_RS17390 or VMB_RS06575 or WP_000517916.1.
- Acetyl-CoA + Decanoyl-CoA (n-C10:0CoA) ⇌ 3-Oxododecanoyl-CoA + Coenzyme A in the cytosol. acetyl-CoA C-acyltransferase (decanoyl-CoA) (r) (EC 2.3.1.16), encoded by VMB_RS06575 or WP_000517916.1 or WP_000412009.1 or VMB_RS12210 or VMB_RS17390 or WP_001099255.1.
- Acetyl-CoA + Dodecanoyl-CoA (n-C12:0CoA) ⇌ 3-Oxotetradecanoyl-CoA + Coenzyme A in the cytosol. acetyl-CoA C-acyltransferase (dodecanoyl-CoA) (r) (EC 2.3.1.16), encoded by WP_000517916.1 or VMB_RS06575 or WP_001099255.1 or VMB_RS17390 or WP_000412009.1 or VMB_RS12210.
- Acetyl-CoA + Tetradecanoyl-CoA (n-C14:0CoA) ⇌ 3-oxopalmitoyl-CoA(4-) + Coenzyme A in the cytosol. acetyl-CoA C-acyltransferase (tetradecanoyl-CoA) (r) (EC 2.3.1.16), encoded by WP_000412009.1 or VMB_RS12210 or WP_001099255.1 or VMB_RS17390 or VMB_RS06575 or WP_000517916.1.
- Water + O-Acylcarnitine ⇌ R total + L-Carnitine + proton in the cytosol. O-Acylcarnitine acylhydrolase, encoded by WP_000607057.1.
- acyl carrier protein + Acetyl-CoA ⇌ Acetyl-ACP + Coenzyme A in the cytosol. Acetyl Coenzyme A Acp Transacylase (EC 2.3.1.38), encoded by VMB_RS10320 and (VMB_RS10300 or VMB_RS17125).
- (S)-3-Hydroxyacyl-CoA + Nicotinamide adenine dinucleotide ⇌ 3-Oxoacyl-CoA + proton + Nicotinamide adenine dinucleotide - reduced in the cytosol. (3S)-3-Hydroxyacyl-CoA:NAD+ oxidoreductase, encoded by VMB_RS12205 or VMB_RS06570.
- Nicotinamide adenine dinucleotide phosphate + (R)-3-Hydroxyacyl-CoA ⇌ 3-Oxoacyl-CoA + proton + Nicotinamide adenine dinucleotide phosphate - reduced in the cytosol. (3R)-3-Hydroxyacyl-CoA:NADP+ oxidoreductase, encoded by VMB_RS17385.
- (9Z,11E,14Z)-(13S)-13-Hydroperoxyoctadeca-9,11,14-trienoic acid ⇌ (9Z,15Z)-(13S)-12,13-Epoxyoctadeca-9,11,15-trienoic acid + Water in the cytosol. (9Z,11E,15Z)-(13S)-hydroperoxyoctadeca-9,11,15-trienoate 12,13-hydro-lyase [(9Z,15Z)-(13S)-12,13-epoxyoctadeca-9,11,15-trienoate... <Preview truncated at 128 characters>, encoded by WP_000883436.1.
- acyl carrier protein + Malonyl-CoA ⇌ Coenzyme A + Malonyl-[acyl-carrier protein] in the cytosol. Malonyl Coenzyme A-Acp Transacylase (EC 2.3.1.85), encoded by WP_000032627.1 or VMB_RS10305.
- O2 + Palmitoyl-CoA (n-C16:0CoA) + All-trans-Retinol → Retinyl Palmitate + Coenzyme A + Water in the cytosol. Palmitoyl-CoA:retinol O-acyltransferase, encoded by VMB_RS06200 or WP_000091715.1.

Genes: WP_000517916.1, VMB_RS06575, WP_001099255.1, VMB_RS17390, WP_000412009.1, VMB_RS12210, WP_000607057.1, VMB_RS10320, VMB_RS10300, VMB_RS17125, VMB_RS12205, VMB_RS06570, VMB_RS17385, WP_000883436.1, WP_000032627.1, VMB_RS10305, VMB_RS06200, WP_000091715.1

Subsystem: Fatty acid oxidation